Vesicle trafficking > endocytic trafficking > ubiquitylated cargo adaptation
Manihot esculenta, MapMan bin assignment (MapMan store resource 540)

Identifier: 22.3.2
Parent bin: Vesicle trafficking > endocytic trafficking
Child terms with annotated genes: Vesicle trafficking > endocytic trafficking > ubiquitylated cargo adaptation > ubiquitin adaptor protein (TOL) (11); Vesicle trafficking > endocytic trafficking > ubiquitylated cargo adaptation > cargo deubiquitination (6)

Vesicle trafficking > endocytic trafficking > ubiquitylated cargo adaptation > ubiquitin adaptor protein (TOL) (11):
LOC110603627, LOC110609189, LOC110611255, LOC110620230, LOC110622053, LOC110622211, LOC110630035, LOC110630104, manes.08g065400, manes.08g065500, manes.s106600

Vesicle trafficking > endocytic trafficking > ubiquitylated cargo adaptation > cargo deubiquitination (6):
LOC110615651, LOC110612059, LOC110631210, LOC110628526, LOC110617413, LOC110602733
